N-acetylneuraminate degradation in Aeromonas cavernicola

Class: Amino-sugar metabolism. Proteins placed by automatic annotation (unreviewed entries).

Sub-pathway: D-fructose 6-phosphate from N-acetylneuraminate
Step 3 of 5: N-acylglucosamine-6-phosphate 2-epimerase (EC 5.1.3.9). Genes: nanE (CUC53_00420, A0A2H9U9N6)
  an N-acyl-D-glucosamine 6-phosphate = an N-acyl-D-mannosamine 6-phosphate [RHEA:23932]
Step 5 of 5: glucosamine-6-phosphate deaminase (EC 3.5.99.6). Genes: nagB (CUC53_04525, A0A2H9U7E1)
  alpha-D-glucosamine 6-phosphate + H2O = beta-D-fructose 6-phosphate + NH4(+) [RHEA:12172]
